Menaquinone biosynthesis in Allobosea lathyri

Class: Quinol/quinone metabolism. Proteins placed by automatic annotation (unreviewed entries).

Sub-pathway: menaquinol from 1,4-dihydroxy-2-naphthoate
Step 2 of 2: demethylmenaquinone methyltransferase (EC 2.1.1.163); 2-methoxy-6-polyprenyl-1,4-benzoquinol methylase (EC 2.1.1.201). Genes: ubiE (SAMN04488115_105257, A0A1H6A7G6)
  a 2-demethylmenaquinol + S-adenosyl-L-methionine = a menaquinol + S-adenosyl-L-homocysteine + H(+) [RHEA:42640]
  a 2-methoxy-6-(all-trans-polyprenyl)benzene-1,4-diol + S-adenosyl-L-methionine = a 5-methoxy-2-methyl-3-(all-trans-polyprenyl)benzene-1,4-diol + S-adenosyl-L-homocysteine + H(+) [RHEA:28286]
